Organism: Rattus norvegicus (translated from human by orthology)
Modification: phosphorylation
Evidence: text mining, prediction, high-throughput screens or automatic expansion of pathway diagrams; not curated as such by hand; the effect may be indirect

Proteins and sites reported downstream:
Tp53: Ser15 [Sparser; PMID 32721020]

Upstream protein: A6HQA9